Carbohydrate-active enzymes of one genome, by CAZy family (locus or protein name [GenBank protein]).
Glycoside Hydrolases (GH) in 43 proteins; GlycosylTransferases (GT) in 45 proteins; Polysaccharide Lyases (PL) in 2 proteins; Carbohydrate Esterases (CE) in 5 proteins; Auxiliary Activitys (AA) in 3 proteins; Carbohydrate-Binding Modules (CBM) in 8 proteins

GH1 (2): FEM41_04495 [QCT18962.1]; FEM41_00780 [QCT18279.1]
GH2 (1): FEM41_17480 [QCT21309.1]
GH3 (3): FEM41_21830 (BglX) [QCT22095.1]; FEM41_16235 [QCT21083.1]; FEM41_15580 (NagZ) [QCT22719.1]
GH8 (1): FEM41_04315 (BcsZ) [QCT18929.1]
GH18+CBM12 (1): FEM41_09695 [QCT22649.1]
GH20 (2): FEM41_02620 [QCT18615.1]; FEM41_23675 [QCT22431.1]
GH23 (4): FEM41_01195 (MltC) [QCT18354.1]; FEM41_09110 (SltY) [QCT19796.1]; FEM41_19515 (EmtA) [QCT21681.1]; FEM41_23610 (MltF) [QCT22419.1]
GH23+CBM50+CBM50 (1): FEM41_10285 (MltD) [QCT20011.1]
GH24 (4): FEM41_02165 [QCT18529.1]; FEM41_14795 [QCT20823.1]; FEM41_20010 [QCT21775.1]; FEM41_23685 [QCT22433.1]
GH31 (2): FEM41_13995 [QCT20674.1]; FEM41_11740 [QCT20271.1]
GH33 (1): FEM41_09775 [QCT19917.1]
GH37 (2): FEM41_19495 (TreA) [QCT21677.1]; FEM41_17915 (TreF) [QCT22744.1]
GH43 (1): FEM41_09610 [QCT19889.1]
GH43+CBM91 (1): FEM41_03225 [QCT22589.1]
GH73 (1): FEM41_04995 (FlgJ) [QCT19055.1]
GH77 (1): FEM41_12350 (MalQ) [QCT20385.1]
GH88 (2): FEM41_20610 [QCT21886.1]; FEM41_16825 [QCT21193.1]
GH102 (1): FEM41_00410 (MltA) [QCT18213.1]
GH103 (1): FEM41_00015 (MltB) [QCT18139.1]
GH105 (1): FEM41_20515 [QCT21868.1]
GH154 (2): FEM41_16815 [QCT21191.1]; FEM41_20620 [QCT22775.1]
GH186 (2): FEM41_15375 (MdoG) [QCT22716.1]; FEM41_18290 [QCT21460.1]
GHnc (4): FEM41_17630 [QCT21338.1]; FEM41_11390 [QCT20211.1]; FEM41_04555 [QCT18973.1]; FEM41_15535 (YceG) [QCT20955.1]
GT1 (2): FEM41_21260 [QCT21994.1]; FEM41_20360 [QCT22772.1]
GT2 (13): FEM41_01490 (PgaC) [QCT18406.1]; FEM41_14340 [QCT20740.1]; FEM41_06130 [QCT19265.1]; FEM41_15310 [QCT20913.1]; FEM41_21470 [QCT22031.1]; FEM41_08505 [QCT19692.1]; FEM41_04325 (BcsA) [QCT18931.1]; FEM41_21595 (WcaA) [QCT22054.1]; FEM41_21450 [QCT22027.1]; FEM41_21460 [QCT22029.1]; FEM41_18465 [QCT21493.1]; FEM41_15380 (MdoH) [QCT20926.1]; FEM41_21575 (WcaE) [QCT22786.1]
GT4 (7): FEM41_20355 [QCT21838.1]; FEM41_06095 [QCT19258.1]; FEM41_21520 (WcaL) [QCT22041.1]; FEM41_06070 [QCT19253.1]; FEM41_20350 [QCT21837.1]; FEM41_21550 (WcaI) [QCT22047.1]; FEM41_00665 [QCT18261.1]
GT8 (2): FEM41_06085 [QCT19256.1]; FEM41_06080 [QCT19255.1]
GT9 (3): FEM41_06065 (RfaQ) [QCT19252.1]; FEM41_06105 (RfaC) [QCT19260.1]; FEM41_06110 (RfaF) [QCT19261.1]
GT19 (1): FEM41_10065 (LpxB) [QCT19974.1]
GT20 (1): FEM41_20560 (OtsA) [QCT21877.1]
GT26 (1): FEM41_06615 (RffM) [QCT19351.1]
GT28 (1): FEM41_09505 (MurG) [QCT19869.1]
GT30 (1): FEM41_06060 [QCT19251.1]
GT35 (1): FEM41_12345 (MalP) [QCT20384.1]
GT51 (3): FEM41_02895 (MtgA) [QCT18665.1]; FEM41_03635 (MrcA) [QCT18803.1]; FEM41_09895 (MrcB) [QCT19940.1]
GT56 (1): FEM41_06605 [QCT19349.1]
GT119 (2): FEM41_09500 (FtsW) [QCT19868.1]; FEM41_13110 (MrdB) [QCT20523.1]
GT120 (1): FEM41_06610 (WzyE) [QCT19350.1]
GT121 (1): FEM41_06100 (RfaL) [QCT19259.1]
GT122 (1): FEM41_21475 [QCT22032.1]
GTnc (3): FEM41_21585 (WcaC) [QCT22053.1]; FEM41_12365 (NrfB) [QCT20388.1]; FEM41_24185 [QCT22514.1]
PL9 (1): FEM41_05575 [QCT19160.1]
PL22 (1): FEM41_00580 [QCT18245.1]
CE4 (1): FEM41_12020 (PuuE) [QCT20324.1]
CE4+GH153 (1): FEM41_01485 (PgaB) [QCT18405.1]
CE8 (1): FEM41_13725 [QCT20624.1]
CE9 (1): FEM41_13255 (NagA) [QCT20544.1]
CE11 (1): FEM41_09535 (LpxC) [QCT19875.1]
AA10 (2): FEM41_19795 [QCT21733.1]; FEM41_16795 [QCT21187.1]
AA10+CBM12 (1): FEM41_09690 [QCT19903.1]
CBM34+GH13 (1): FEM41_10810 (MalZ) [QCT20104.1]
CBM50 (3): FEM41_00715 [QCT18267.1]; FEM41_19560 (LysM) [QCT21690.1]; FEM41_20365 (MepM) [QCT21839.1]

Name of this entry: Jejuibacter calystegiae KSNA2.